# Pantothenate and CoA biosynthesis - Agrilactobacillus fermenti
KEGG pathway afk00770
Organism: Agrilactobacillus fermenti (Prokaryotes > Bacteria > Bacilli > Agrilactobacillus)
The steps and any description are KEGG's general ones. This genome's genes are matched to them by orthology.
Only part of this genome's gene assignments is listed here.
Class: Metabolism > Metabolism of cofactors and vitamins

## Coenzyme A biosynthesis, pantothenate => CoA (module M00120, complete in this genome)
1) Pantothenate => D-4'-Phosphopantothenate. ATP + Pantothenate <=> ADP + D-4'-Phosphopantothenate (R03018, EC 2.7.1.33). Catalysed by type I pantothenate kinase: coaA (ACNAN0_02280).
2) D-4'-Phosphopantothenate => (R)-4'-Phosphopantothenoyl-L-cysteine. Reaction R04230 or R04231.
3) (R)-4'-Phosphopantothenoyl-L-cysteine => Pantetheine 4'-phosphate. Reaction R03269.
4) Pantetheine 4'-phosphate <=> Dephospho-CoA. ATP + Pantetheine 4'-phosphate <=> Diphosphate + Dephospho-CoA (R03035, EC 2.7.7.3). Catalysed by pantetheine-phosphate adenylyltransferase: coaD (ACNAN0_07425).
5) Dephospho-CoA => CoA. ATP + Dephospho-CoA <=> ADP + CoA (R00130, EC 2.7.1.24). Catalysed by dephospho-CoA kinase: coaE (ACNAN0_05705).

## Further reactions
CoA + Apo-[acyl-carrier protein] => Acyl-carrier protein + Adenosine 3',5'-bisphosphate. CoA + Apo-[acyl-carrier protein] <=> Adenosine 3',5'-bisphosphate + Acyl-carrier protein (R01625, EC 2.7.8.7). Catalysed by holo-[acyl-carrier protein] synthase: acpS (ACNAN0_09865).
(S)-2-Acetolactate => (R)-2,3-Dihydroxy-3-methylbutanoate. (R)-2,3-Dihydroxy-3-methylbutanoate + NADP+ <=> (S)-2-Acetolactate + NADPH + H+ (R04439, EC 1.1.1.86). Catalysed by ketol-acid reductoisomerase: ilvC (ACNAN0_10105).
(R)-2,3-Dihydroxy-3-methylbutanoate => 3-Methyl-2-oxobutanoic acid. (R)-2,3-Dihydroxy-3-methylbutanoate <=> 3-Methyl-2-oxobutanoic acid + H2O (R04441, EC 4.2.1.9). Catalysed by dihydroxy-acid dehydratase: ilvD (ACNAN0_11745).
Pantetheine => Pantetheine 4'-phosphate. ATP + Pantetheine <=> ADP + Pantetheine 4'-phosphate (R02971, EC 2.7.1.33). Catalysed by type I pantothenate kinase: coaA.
N-((R)-Pantothenoyl)-L-cysteine => (R)-4'-Phosphopantothenoyl-L-cysteine. ATP + N-((R)-Pantothenoyl)-L-cysteine <=> ADP + (R)-4'-Phosphopantothenoyl-L-cysteine (R04391, EC 2.7.1.33). Catalysed by type I pantothenate kinase: coaA.

## Modules complete in this genome
Coenzyme A biosynthesis, pantothenate => CoA (M00120)
